Pentose phosphate pathway in Pseudomonas moraviensis

Class: Carbohydrate degradation. Proteins placed by automatic annotation (unreviewed entries).

Sub-pathway: D-ribose 5-phosphate from D-ribulose 5-phosphate (non-oxidative stage)
Step 1 of 1: ribose-5-phosphate isomerase (EC 5.3.1.6). Genes: rpiA (CKQ80_15395, A0A2A2PLV0)
  aldehydo-D-ribose 5-phosphate = D-ribulose 5-phosphate [RHEA:14657]

Sub-pathway: D-glyceraldehyde 3-phosphate and beta-D-fructose 6-phosphate from D-ribose 5-phosphate and D-xylulose 5-phosphate (non-oxidative stage)
Step 2 of 3: transaldolase (EC 2.2.1.2). Genes: tal (CKQ80_23505, A0A2A2PSF3)
  D-sedoheptulose 7-phosphate + D-glyceraldehyde 3-phosphate = D-erythrose 4-phosphate + beta-D-fructose 6-phosphate [RHEA:17053]

Sub-pathway: D-ribulose 5-phosphate from D-glucose 6-phosphate (oxidative stage)
Step 1 of 3: glucose-6-phosphate dehydrogenase (NADP(+)) (EC 1.1.1.49); glucose-6-phosphate dehydrogenase [NAD(P)(+)] (EC 1.1.1.363). Genes: zwf (CKQ80_20940, A0A2A2PPW4), zwf (CKQ80_26765, A0A2A2PTE7)
  D-glucose 6-phosphate + NADP(+) = 6-phospho-D-glucono-1,5-lactone + NADPH + H(+) [RHEA:15841]
Step 2 of 3: 6-phosphogluconolactonase (EC 3.1.1.31). Genes: pgl (CKQ80_20945, A0A2A2PQD2)
  6-phospho-D-glucono-1,5-lactone + H2O = 6-phospho-D-gluconate + H(+) [RHEA:12556]

Not placed at a step:
Other members. Genes: gnd (CKQ80_26760, A0A2A2PU49)
